Gluconeogenesis in Snuella sedimenti

Class: Carbohydrate biosynthesis. Proteins placed by automatic annotation (unreviewed entries).

Member: glucose-6-phosphate isomerase (EC 5.3.1.9). Genes: pgi (JF259_05665, A0A8J7LXX9)
  alpha-D-glucose 6-phosphate = beta-D-fructose 6-phosphate [RHEA:11816]
Member: triose-phosphate isomerase (EC 5.3.1.1). Genes: tpiA (JF259_16585, A0A8J7J6Z9)
  D-glyceraldehyde 3-phosphate = dihydroxyacetone phosphate [RHEA:18585]
Member: phosphoenolpyruvate carboxykinase (ATP) (EC 4.1.1.49). Genes: pckA (JF259_13540, A0A8J7J5H9), pckA (JF259_15925, A0A8J7LUF3)
  oxaloacetate + ATP = phosphoenolpyruvate + ADP + CO2 [RHEA:18617]
